# Longevity regulating pathway - multiple species - Gadus morhua (Atlantic cod)
KEGG pathway gmh04213
Organism: Gadus morhua (Atlantic cod) (Eukaryotes > Animals > Fishes > other Teleostei)
Projected from a reference pathway through KEGG orthologs, so not all of it need apply to this organism.
Class: Organismal Systems > Aging

[Interactions and regulation (reference wiring, genes placed by orthology)]
igf1/115541525 [IGF1] activates igf1ra.
igf1ra activates kras/115550554 [HRAS]/zgc:55558.
kras/115550554 [HRAS]/zgc:55558 activates pik3cd group (pik3cd, pik3ca, pik3cb, pik3r1, pik3r2, pik3r3b, zgc:158659, 115548750 [PIK3CA_B_D], 115545002 [PIK3R1_2_3], 115548342 [PIK3R1_2_3]).
pik3cd group activates Phosphatidylinositol-3,4,5-trisphosphate.
Phosphatidylinositol-3,4,5-trisphosphate activates akt3b/akt3a/115546645 [AKT].
akt3b/akt3a/115546645 [AKT] activates adcy1a group (adcy1a, adcy2b, adcy2a, adcy3b, adcy3a, adcy5, adcy6, adcy7, adcy8, adcy9b, adcy9a, 115549403 [ADCY1], 115543327 [ADCY6], si:dkey-206f10.1).
akt3b/akt3a/115546645 [AKT] inhibits foxo1a group (foxo1a, foxo3b, foxo3a, 115547020 [FOXO1]) by phosphorylation.
akt3b/akt3a/115546645 [AKT] activates mtor/rptor/akt1s1 by phosphorylation.
akt3b/akt3a/115546645 [AKT] indirectly activates prkaa1 group (prkaa1, prkaa2, prkag1, prkag3b).
adcy1a group activates 3',5'-Cyclic AMP.
3',5'-Cyclic AMP activates prkacaa group (prkacaa, prkacab, prkacbb, prkacba).
prkacaa group inhibits foxo1a group by phosphorylation.
foxo1a group induces expression of sod2, cat/115550588 [katE] and atg5.
prkaa1 group inhibits mtor/rptor/akt1s1.
mtor/rptor/akt1s1 activates rps6kb1b/115539995 [RPS6KB] by phosphorylation.
igf1ra activates pik3cd group.
akt3b/akt3a/115546645 [AKT] inhibits foxo3b/foxo3a by phosphorylation.
akt3b/akt3a/115546645 [AKT] activates mtor/rptor by phosphorylation.
foxo3b/foxo3a induces expression of sod2/sod1 and hspa1b group (hspa1b, hspb6, 115535376 [HSPA1_6_8], 115546993 [HSPA1_6_8], 115546994 [HSPA1_6_8], 115560999 [HSPA1_6_8], 115561003 [HSPA1_6_8], 115561011 [HSPA1_6_8], 115561054 [HSPA1_6_8], 115561060 [HSPA1_6_8], 115561070 [HSPA1_6_8], 115561101 [HSPA1_6_8], 115547983 [CRYAB], 115560381 [CRYAB]).
mtor/rptor activates rps6kb1b/115539995 [RPS6KB] by phosphorylation.
mtor/rptor inhibits eif4ebp2.
eif4ebp2 induces expression of sod2/sod1 and hspa1b group.
sirt1 activates foxo1a group.
prkaa1 group inhibits mtor/rptor.
insrb activates pik3ca group (pik3cd, pik3ca, pik3cb, zgc:158659, 115548750 [PIK3CA_B_D]).
pik3ca group activates Phosphatidylinositol-3,4,5-trisphosphate.
foxo3b/foxo3a induces expression of sod2 and cat/115550588 [katE].
sirt1 activates foxo3b/foxo3a.

[Genes]
zgc:158659 (115529887): phosphatidylinositol 4,5-bisphosphate 3-kinase catalytic subunit alpha isoform-like [K00922; EC 2.7.1.153]
115548750: phosphatidylinositol 4,5-bisphosphate 3-kinase catalytic subunit alpha isoform [K00922; EC 2.7.1.153]
pik3cd (115554025): (RefSeq) phosphatidylinositol 4,5-bisphosphate 3-kinase catalytic subunit delta isoform isoform X1 [K00922; EC 2.7.1.153]
pik3ca (115555323): phosphatidylinositol 4,5-bisphosphate 3-kinase catalytic subunit alpha isoform-like [K00922; EC 2.7.1.153]
pik3cb (115561012): (RefSeq) phosphatidylinositol 4,5-bisphosphate 3-kinase catalytic subunit beta isoform [K00922; EC 2.7.1.153]
pik3r1 (115541593): phosphatidylinositol 3-kinase regulatory subunit alpha-like isoform X1 [K02649]
115545002: phosphatidylinositol 3-kinase regulatory subunit alpha-like [K02649]
115548342: phosphatidylinositol 3-kinase regulatory subunit gamma-like [K02649]
pik3r2 (115549493): phosphatidylinositol 3-kinase regulatory subunit gamma-like [K02649]
pik3r3b (115555451): phosphatidylinositol 3-kinase regulatory subunit gamma isoform X1 [K02649]
115550554: GTPase HRas [K02833]
115535376: heat shock 70 kDa protein 1 [K03283]
115546993: LOW QUALITY PROTEIN: heat shock cognate 71 kDa protein-like [K03283]
115546994: heat shock cognate 70 kDa protein [K03283]
hspa1b (115552416): heat shock 70 kDa protein 1-like [K03283]
115560999: heat shock 70 kDa protein 1-like [K03283]
115561003: heat shock 70 kDa protein 1-like [K03283]
115561011: heat shock 70 kDa protein-like [K03283]
115561054: uncharacterized protein LOC115561054 [K03283]
115561060: uncharacterized protein LOC115561060 [K03283]
115561070: uncharacterized protein LOC115561070 [K03283]
115561101: LOW QUALITY PROTEIN: heat shock 70 kDa protein-like [K03283]
clpb (115561186): (RefSeq) LOW QUALITY PROTEIN: caseinolytic peptidase B protein homolog [K03695]
cat (115550587): catalase [K03781; EC 1.11.1.6]
115550588: catalase-like [K03781; EC 1.11.1.6]
prkacaa (115530003): cAMP-dependent protein kinase catalytic subunit alpha isoform X1 [K04345; EC 2.7.11.11]
prkacab (115540768): cAMP-dependent protein kinase catalytic subunit alpha-like isoform X1 [K04345; EC 2.7.11.11]
prkacbb (115548285): cAMP-dependent protein kinase catalytic subunit beta isoform X1 [K04345; EC 2.7.11.11]
prkacba (115555588): (RefSeq) cAMP-dependent protein kinase catalytic subunit beta isoform X1 [K04345; EC 2.7.11.11]
akt3b (115540668): RAC-gamma serine/threonine-protein kinase-like [K04456; EC 2.7.11.1]
115546645: RAC-beta serine/threonine-protein kinase-like [K04456; EC 2.7.11.1]
akt3a (115560480): RAC-gamma serine/threonine-protein kinase [K04456; EC 2.7.11.1]
insrb (115555652): insulin receptor-like [K04527; EC 2.7.10.1]
sod2 (115534155): superoxide dismutase, Fe-Mn family [K04564; EC 1.15.1.1]
sod1 (115547844): superoxide dismutase, Cu-Zn family [K04565; EC 1.15.1.1]
115539995: ribosomal protein S6 kinase beta-2-like isoform X1 [K04688; EC 2.7.11.1]
rps6kb1b (115560622): ribosomal protein S6 kinase beta-1-like [K04688; EC 2.7.11.1]
igf1ra (115550548): insulin-like growth factor 1 receptor [K05087; EC 2.7.10.1]
igf1 (115541483): insulin-like growth factor 1 [K05459]
115541525: insulin-like growth factor 1 [K05459]
prkaa1 (115542134): (RefSeq) 5'-AMP-activated protein kinase catalytic subunit alpha-1 [K07198; EC 2.7.11.31]
prkaa2 (115555616): (RefSeq) 5'-AMP-activated protein kinase catalytic subunit alpha-2 [K07198; EC 2.7.11.31]
prkag1 (115557573): 5'-AMP-activated protein kinase subunit gamma-1 [K07200]
prkag3b (115561761): 5'-AMP-activated protein kinase subunit gamma-1-like isoform X1 [K07200]
115547020: forkhead box protein O1-A-like [K07201]
foxo1a (115561214): forkhead box protein O1-A-like [K07201]
mtor (115541007): (RefSeq) serine\/threonine-protein kinase mTOR [K07203; EC 2.7.11.1]
rptor (115541052): (RefSeq) regulatory-associated protein of mTOR isoform X1 [K07204]
zgc:55558 (115529769): GTPase HRas-like [K07827]
kras (115551446): (RefSeq) GTPase KRas isoform X1 [K07827]
115549403: adenylate cyclase 1 [K08041; EC 4.6.1.1]
adcy1a (115556191): adenylate cyclase 1 [K08041; EC 4.6.1.1]
adcy2b (115535677): adenylate cyclase 2 [K08042; EC 4.6.1.1]
adcy2a (115554233): adenylate cyclase 2 [K08042; EC 4.6.1.1]
adcy3b (115534062): adenylate cyclase 3 [K08043; EC 4.6.1.1]
adcy3a (115554026): adenylate cyclase 3 [K08043; EC 4.6.1.1]
adcy5 (115532915): adenylate cyclase 5 [K08045; EC 4.6.1.1]
115543327: adenylate cyclase 6 [K08046; EC 4.6.1.1]
adcy6 (115545972): adenylate cyclase 6 [K08046; EC 4.6.1.1]
adcy7 (115559118): adenylate cyclase 7 [K08047; EC 4.6.1.1]
si:dkey-206f10.1 (115534465): adenylate cyclase 8 [K08048; EC 4.6.1.1]
adcy8 (115548599): adenylate cyclase 8 [K08048; EC 4.6.1.1]
adcy9b (115532766): adenylate cyclase 9 [K08049; EC 4.6.1.1]
adcy9a (115540342): adenylate cyclase 9 [K08049; EC 4.6.1.1]
atg5 (115553432): (RefSeq) autophagy protein 5 isoform X1 [K08339]
foxo3b (115534093): forkhead box protein O3 [K09408]
foxo3a (115543814): forkhead box protein O3 [K09408]
115547983: alpha-crystallin B chain-like [K09542]
hspb6 (115553286): (RefSeq) heat shock protein beta-6 [K09542]
115560381: alpha-crystallin B chain-like [K09542]
sirt1 (115560111): NAD-dependent protein deacetylase sirtuin 1 [K11411; EC 2.3.1.286]
akt1s1 (115556793): (RefSeq) proline-rich AKT1 substrate 1 [K16184]
eif4ebp2 (115559821): (RefSeq) eukaryotic translation initiation factor 4E-binding protein 2 [K18644]
